L-cysteine biosynthesis VI (reverse transsulfuration) in Fistulifera solaris
Subsystem of phaeogem Fistulifera solaris, a genome-scale metabolic model of Fistulifera solaris. It holds 3 reactions and 14 genes.

- S-adenosyl-L-homocysteine + H2O => S-ribosyl-L-homocysteine + adenine in the cytosol. S-Adenosyl-L-homocysteine homocysteinylribohydrolase, encoded by (FisN_6Lh073 and FisN_6Hh073) or (FisN_8Hh363 and FisN_8Lh363).
- L-cystathionine + H2O => L-cysteine + 2-oxobutanoate + ammonium in the cytosol. cystathionine gamma-lyase, encoded by (FisN_33Hh020 and FisN_33Lh020) or (FisN_16Hh257) or (FisN_16Lh257).
- L-serine + acetyl-CoA => O-acetyl-L-serine + CoA in the cytosol. serine O-acetyltransferase, encoded by (FisN_13Lh011 and FisN_13Hh011) or (FisN_10Hh166 and FisN_10Lh166) or (FisN_8Hh205 and FisN_8Lh205).